# Solute transport > carrier-mediated transport > CPA superfamily > CPA-2 family

Organism: Chenopodium quinoa
Source: MapMan bin assignment (MapMan store resource 546)

Solute transport > carrier-mediated transport > CPA superfamily > CPA-2 family > proton:monovalent cation antiporter (CHX) (49):
aur62001864-ra aur62001873-ra aur62001874-ra aur62001875-ra aur62001876-ra aur62003573-ra aur62008393-ra aur62008394-ra aur62008401-ra aur62009395-ra aur62009662-ra aur62009672-ra aur62009673-ra aur62009707-ra aur62009709-ra aur62010780-ra aur62010781-ra aur62010783-ra aur62012313-ra aur62012322-ra aur62012622-ra aur62017888-ra aur62018573-ra aur62019779-ra aur62019780-ra
aur62019781-ra aur62020843-ra aur62021694-ra aur62021702-ra aur62021703-ra aur62022028-ra aur62022029-ra aur62022953-ra aur62022962-ra aur62022963-ra aur62023078-ra aur62026010-ra aur62026204-ra aur62026390-ra aur62026694-ra aur62027601-ra aur62030239-ra aur62036236-ra aur62036238-ra aur62041754-ra aur62041755-ra aur62043297-ra aur62043892-ra aur62044447-ra

Solute transport > carrier-mediated transport > CPA superfamily > CPA-2 family > proton:potassium cation antiporter (KEA) (10):
- aur62027069-ra
- aur62023671-ra
- aur62030910-ra
- aur62016085-ra
- aur62027477-ra
- aur62004319-ra
- aur62033325-ra
- aur62021295-ra
- aur62033999-ra
- aur62033334-ra

Identifier: 24.2.8.2
Parent bin: Solute transport > carrier-mediated transport > CPA superfamily
Child terms with annotated genes: Solute transport > carrier-mediated transport > CPA superfamily > CPA-2 family > proton:monovalent cation antiporter (CHX) (49); Solute transport > carrier-mediated transport > CPA superfamily > CPA-2 family > proton:potassium cation antiporter (KEA) (10)
